Organism: Novosphingobium barchaimii LL02. Proteins placed by automatic annotation (unreviewed entries).

Sub-pathway: XMP from IMP
Step 1 of 1: IMP dehydrogenase (EC 1.1.1.205). Genes: guaB (V474_10475, A0A0J7Y6P9)
  IMP + NAD(+) + H2O = XMP + NADH + H(+) [RHEA:11708]

Pathway: XMP biosynthesis via de novo pathway (purine metabolism) in Novosphingobium barchaimii LL02.
